Gluconeogenesis in Acidisphaera rubrifaciens HS-AP3

Class: Carbohydrate biosynthesis. Proteins placed by automatic annotation (unreviewed entries).

Member: triose-phosphate isomerase (EC 5.3.1.1). Genes: tpiA (Asru_0044_03, A0A0D6P2L6)
  D-glyceraldehyde 3-phosphate = dihydroxyacetone phosphate [RHEA:18585]
